EMBL GEMs Beutenbergia cavernae DSM 12333: Transport, Outer Membrane
Organism: Beutenbergia cavernae DSM 12333
7 reactions and 1 gene.
The model file names no subsystems; reactions are grouped by the subsystem or pathway that their identifiers have in BiGG, VMH, KEGG or MetaCyc, so a group may be only a fragment of its pathway.

1. 3OXOADPt LPAREN ex RPAREN
   3-Oxoadipate [extracellular space] ⇌ 3-Oxoadipate [periplasm]

2. Deoxyadenosine transport via diffusion (extracellular to periplasm)
   Deoxyadenosine [extracellular space] ⇌ Deoxyadenosine [periplasm]

3. Deoxycytidine transport via diffusion (extracellular to periplasm)
   Deoxycytidine [extracellular space] ⇌ Deoxycytidine [periplasm]

4. Fe-enterobactin transport via ton system (extracellular)
   Fe-enterobactin [extracellular space] + H+ [periplasm] → H+ [cytosol] + Fe-enterobactin [periplasm]

5. 4-hydroxyphenylacetate transport via diffusion (extracellular to periplasm)
   4-Hydroxyphenylacetate [extracellular space] ⇌ 4-Hydroxyphenylacetate [periplasm]
   Genes: WP_015883795.1

6. Inosine transport via diffusion (extracellular to periplasm)
   Inosine [extracellular space] ⇌ Inosine [periplasm]

7. Protoheme transport irreversible out via diffusion (periplasm to extracellular)
   Protoheme [periplasm] → Protoheme [extracellular space]